D-Glucarate and D-Galactarate Degradation (SMP0390089, PW399167)

Organism: Plesiomonas shigelloides 302-73
Category: Metabolite Pathway / Metabolic
Propagated by homology from SMP0000816

Description
Galactarate is a naturally occurring dicarboxylic acid analog of D-galactose. E. coli can use both diacid sugars galactarate and D-glucarate as the sole source of carbon for growth. The initial step in the degradation of galactarate is its dehydration to 5-dehydro-4-deoxy-D-glucarate(2--) by galactarate dehydratase. Glucaric acid can also be dehydrated by a glucarate dehydratase resulting in water and 5-dehydro-4-deoxy-D-glucarate(2--). The 5-dehydro-4-deoxy-D-glucarate(2--) is then metabolized by a alpha-dehydro-beta-deoxy-D-glucarate aldolase resulting in pyruvic acid and a tartonate semialdehyde. Pyruvic acid interacts with coenzyme A through a NAD driven Pyruvate dehydrogenase complex resulting in a carbon dioxide, an NADH and an acetyl-CoA. The tartronate semialdehyde interacts with a hydrogen ion through a NADPH driven tartronate semialdehyde reductase resulting in a NADP and a glyceric acid. The glyceric acid is phosphorylated by an ATP-driven glycerate kinase 2 resulting in an ADP, a hydrogen ion and a 2-phosphoglyceric acid. The latter compound is dehydrated by an enolase resulting in the release of water and a phosphoenolpyruvic acid. The phosphoenolpyruvic acid interacts with a hydrogen ion through an ADP driven pyruvate kinase resulting in an ATP and a pyruvic acid. The pyruvic acid then interacts with water and an ATP through a phosphoenolpyruvate synthetase resulting in the release of a hydrogen ion, a phosphate, an AMP and a Phosphoenolpyruvic acid.

Reactions among these elements
1. Glyceric acid + Adenosine triphosphate => Hydrogen Ion + Adenosine diphosphate + 2-Phosphoglyceric acid; enzyme: glycerate kinase
2. Phosphoenolpyruvic acid + Adenosine diphosphate + Hydrogen Ion => Adenosine triphosphate + Pyruvic acid; enzyme: pyruvate kinase, Pyruvate kinase
3. NAD + Coenzyme A + Pyruvic acid => Acetyl-CoA + Carbon dioxide + NADH

Proteins
Glycerol-3-phosphate transporter; Pyruvate kinase; 3-hydroxyisobutyrate dehydrogenase; Glycerate kinase; o-succinylbenzoate synthase; Phosphoenolpyruvate-protein phosphotransferase

Genes in the diagram
glpT, PLESHI_07365, menC

Compounds and other labels in the diagram
2-Dehydro-3-deoxy-D-glucarate; 2-Phosphoglyceric acid; 5-dehydro-4-deoxy-D-glucarate(2−); Acetyl-CoA; Adenosine diphosphate; Adenosine monophosphate; Adenosine triphosphate; Carbon dioxide; Coenzyme A; D-Glucaric acid; Galactaric acid; Glyceric acid; Glycine; Hydrogen Ion; NAD; NADH; NADP; NADPH; Phosphate; Phosphoenolpyruvic acid; Protein; Pyruvic acid; Tartronate semialdehyde; tRNA(Asp); Water